Organism: Homo sapiens

Components:
- RNF10 (E3 ubiquitin-protein ligase RNF10, UniProt Q8N5U6)
- UBE2E3 (Ubiquitin-conjugating enzyme E2 E3, UniProt Q969T4)

hu.MAP: huMAP3_08841.1
Evidence: machine learning method evidence used in automatic assertion (ECO:0008004)

Complex: Predicted complex RNF10-UBE2E3
Complex Portal accession: CPX-16511